A KEGG organism pathway
Organism: Aquihabitans sp. G128 (Prokaryotes > Bacteria > Actinomycetota > Aquihabitans)
The steps and any description are KEGG's general ones. This genome's genes are matched to them by orthology.

Reaction sequence 1 (genes listed for only part of it)
1. Chorismate <=> Isochorismate (R01717, EC 5.4.4.2). Catalysed by menaquinone-specific isochorismate synthase: KSP35_02195.
2. Isochorismate => 2-Succinyl-5-enolpyruvyl-6-hydroxy-3-cyclohexene-1-carboxylate. Isochorismate + 2-Oxoglutarate <=> 2-Succinyl-5-enolpyruvyl-6-hydroxy-3-cyclohexene-1-carboxylate + CO2 (R08165, EC 2.2.1.9). Catalysed by 2-succinyl-5-enolpyruvyl-6-hydroxy-3-cyclohexene-1-carboxylate synthase: menD (KSP35_02190).
3. 2-Succinyl-5-enolpyruvyl-6-hydroxy-3-cyclohexene-1-carboxylate => (1R,6R)-6-Hydroxy-2-succinylcyclohexa-2,4-diene-1-carboxylate. 2-Succinyl-5-enolpyruvyl-6-hydroxy-3-cyclohexene-1-carboxylate <=> (1R,6R)-6-Hydroxy-2-succinylcyclohexa-2,4-diene-1-carboxylate + Pyruvate (R08166, EC 4.2.99.20). Catalysed by 2-succinyl-6-hydroxy-2,4-cyclohexadiene-1-carboxylate synthase: KSP35_02185.
4. (1R,6R)-6-Hydroxy-2-succinylcyclohexa-2,4-diene-1-carboxylate => 2-Succinylbenzoate. 2-Succinylbenzoate + H2O <=> (1R,6R)-6-Hydroxy-2-succinylcyclohexa-2,4-diene-1-carboxylate (R04031, EC 4.2.1.113). Catalysed by o-succinylbenzoate synthase: KSP35_05600.
5. 2-Succinylbenzoate => 2-Succinylbenzoyl-CoA. ATP + 2-Succinylbenzoate + CoA <=> AMP + Diphosphate + 2-Succinylbenzoyl-CoA (R04030, EC 6.2.1.26). Catalysed by o-succinylbenzoate---CoA ligase: KSP35_02175.
6. 2-Succinylbenzoyl-CoA <=> 1,4-Dihydroxy-2-naphthoyl-CoA. 2-Succinylbenzoyl-CoA <=> 1,4-Dihydroxy-2-naphthoyl-CoA + H2O (R07263, EC 4.1.3.36). Catalysed by naphthoate synthase: KSP35_04850.
7. 1,4-Dihydroxy-2-naphthoyl-CoA => 1,4-Dihydroxy-2-naphthoate. 1,4-Dihydroxy-2-naphthoyl-CoA + H2O <=> 1,4-Dihydroxy-2-naphthoate + CoA (R07262, EC 3.1.2.28). Catalysed by 1,4-dihydroxy-2-naphthoyl-CoA hydrolase: KSP35_13660.
8. 1,4-Dihydroxy-2-naphthoate + all-trans-Polyprenyl diphosphate => Demethylmenaquinol. Reaction R10757. No gene is listed for this step.
9. Demethylmenaquinol => Menaquinol. Demethylmenaquinol + S-Adenosyl-L-methionine <=> Menaquinol + S-Adenosyl-L-homocysteine (R09736, EC 2.1.1.163). Catalysed by demethylmenaquinone methyltransferase / 2-methoxy-6-polyprenyl-1,4-benzoquinol methylase: KSP35_02200.

Further reactions
- 2-Methoxy-6-all-trans-polyprenyl-1,4-benzoquinol => 5-Methoxy-2-methyl-3-(all-trans-polyprenyl)benzene-1,4-diol. S-Adenosyl-L-methionine + 2-Methoxy-6-all-trans-polyprenyl-1,4-benzoquinol <=> S-Adenosyl-L-homocysteine + 5-Methoxy-2-methyl-3-(all-trans-polyprenyl)benzene-1,4-diol (R09737, EC 2.1.1.201). Catalysed by demethylmenaquinone methyltransferase / 2-methoxy-6-polyprenyl-1,4-benzoquinol methylase: KSP35_02200.
- Phylloquinone => Phylloquinol. Phylloquinone + NADH + H+ <=> Phylloquinol + NAD+ (R03816, EC 1.6.5.2). Catalysed by NAD(P)H dehydrogenase (quinone): KSP35_22855.
- Menaquinone => Menaquinol. Menaquinone + H+ + NADH <=> Menaquinol + NAD+ (R02964, EC 1.6.5.2). Catalysed by NAD(P)H dehydrogenase (quinone): KSP35_22855.
- 2-Polyprenyl-6-methoxy-1,4-benzoquinone + S-Adenosyl-L-methionine <=> 2-Polyprenyl-3-methyl-6-methoxy-1,4-benzoquinone + S-Adenosyl-L-homocysteine (R08774). Catalysed by demethylmenaquinone methyltransferase / 2-methoxy-6-polyprenyl-1,4-benzoquinol methylase: KSP35_02200.

The pathway described above: Ubiquinone and other terpenoid-quinone biosynthesis - Aquihabitans sp. G128
KEGG pathway aqz00130
Class: Metabolism > Metabolism of cofactors and vitamins
